A KEGG organism pathway
Organism: Deinococcus irradiatisoli (Prokaryotes > Bacteria > Deinococcota > Deinococcus)
The steps and any description are KEGG's general ones. This genome's genes are matched to them by orthology.

## Reactions
* 2,5-Dichloro-carboxymethylenebut-2-en-4-olide => 2,5-Dichloro-4-oxohex-2-enedioate. 2,5-Dichloro-carboxymethylenebut-2-en-4-olide + H2O <=> 2,5-Dichloro-4-oxohex-2-enedioate (R06835, EC 3.1.1.45). Catalysed by carboxymethylenebutenolidase: DKM44_02750.
* Chloroacetic acid => Glycolate. Chloroacetic acid + H2O <=> Glycolate + Hydrochloric acid (R05287, EC 3.8.1.2). Catalysed by 2-haloacid dehalogenase: DKM44_04890.
* cis-2-Chloro-4-carboxymethylenebut-2-en-1,4-olide => 2-Chloromaleylacetate. cis-2-Chloro-4-carboxymethylenebut-2-en-1,4-olide + H2O <=> 2-Chloromaleylacetate (R05511, EC 3.1.1.45). Catalysed by carboxymethylenebutenolidase: DKM44_02750.
* trans-4-Carboxymethylenebut-2-en-4-olide => 2-Maleylacetate. trans-4-Carboxymethylenebut-2-en-4-olide + H2O <=> 2-Maleylacetate (R06838, EC 3.1.1.45). Catalysed by carboxymethylenebutenolidase: DKM44_02750.
* cis-4-Carboxymethylenebut-2-en-4-olide => 2-Maleylacetate. cis-4-Carboxymethylenebut-2-en-4-olide + H2O <=> 2-Maleylacetate (R03893, EC 3.1.1.45). Catalysed by carboxymethylenebutenolidase: DKM44_02750.
* Protoanemonin => cis-Acetylacrylate. Protoanemonin + H2O <=> cis-Acetylacrylate (R05510, EC 3.1.1.45). Catalysed by carboxymethylenebutenolidase: DKM44_02750.
* 4-Chlorocatechol => 5-Chloro-2-hydroxymuconic semialdehyde. 4-Chlorocatechol + Oxygen <=> 5-Chloro-2-hydroxymuconic semialdehyde (R05406, EC 1.13.11.2). Catalysed by catechol 2,3-dioxygenase: DKM44_11560.
* 2,3,5-Trichlorodienelactone => 2,3,5-Trichloromaleylacetate. 2,3,5-Trichlorodienelactone + H2O <=> 2,3,5-Trichloromaleylacetate (R09136, EC 3.1.1.45). Catalysed by carboxymethylenebutenolidase: DKM44_02750.

Name of this pathway: Chlorocyclohexane and chlorobenzene degradation - Deinococcus irradiatisoli
KEGG pathway dez00361
Class: Metabolism > Xenobiotics biodegradation and metabolism
